# RNA biosynthesis > transcriptional regulation > transcriptional repression > LEUNIG-SEUSS repressor complex > component LUG/LUH

Organism: Acer truncatum
Source: MapMan bin assignment (PLAZA 5.0)

Genes assigned to this bin (3):
- Atru.chr7.2343
- Atru.chr7.1275
- Atru.chr4.1725

Identifier: 15.5.51.6.1
Parent bin: RNA biosynthesis > transcriptional regulation > transcriptional repression > LEUNIG-SEUSS repressor complex
